Phospholipid metabolism in Deinococcus psychrotolerans

Class: Lipid metabolism. Proteins placed by automatic annotation (unreviewed entries).

Member: acyl phosphate:glycerol-3-phosphate acyltransferase (EC 2.3.1.275). Genes: plsY (EHF33_02920, A0A3G8Y8Z3), plsY (EHF33_13600, A0A3G8YR10)
  an acyl phosphate + sn-glycerol 3-phosphate = a 1-acyl-sn-glycero-3-phosphate + phosphate [RHEA:34075]
Member: phosphate acyltransferase (EC 2.3.1.274). Genes: plsX (EHF33_10995, A0A3G8YNM7)
  a fatty acyl-[ACP] + phosphate = an acyl phosphate + holo-[ACP] [RHEA:42292]
